A KEGG organism pathway
Organism: Streptomyces phytohabitans (Prokaryotes > Bacteria > Actinomycetota > Streptomyces)
The steps and any description are KEGG's general ones. This genome's genes are matched to them by orthology.
Only part of this genome's gene assignments is listed here.

[Genes]
ABXR15_00930: glycoside hydrolase family 2 TIM barrel-domain containing protein [K01190; EC 3.2.1.23]

The pathway described above: Other glycan degradation - Streptomyces phytohabitans
KEGG pathway spih00511
Class: Metabolism > Glycan biosynthesis and metabolism
